Organism: Rudaeicoccus suwonensis. Proteins placed by automatic annotation (unreviewed entries).

Sub-pathway: dimethylallyl diphosphate from (2E)-4-hydroxy-3-methylbutenyl diphosphate
Step 1 of 1: 4-hydroxy-3-methylbut-2-enyl diphosphate reductase (EC 1.17.7.4). Genes: ispH (BKA23_3003, A0A561E124)
  dimethylallyl diphosphate + 2 oxidized [2Fe-2S]-[ferredoxin] + H2O = (2E)-4-hydroxy-3-methylbut-2-enyl diphosphate + 2 reduced [2Fe-2S]-[ferredoxin] + 2 H(+) [RHEA:24825]
  isopentenyl diphosphate + 2 oxidized [2Fe-2S]-[ferredoxin] + H2O = (2E)-4-hydroxy-3-methylbut-2-enyl diphosphate + 2 reduced [2Fe-2S]-[ferredoxin] + 2 H(+) [RHEA:24488]

Pathway: dimethylallyl diphosphate biosynthesis (isoprenoid biosynthesis) in Rudaeicoccus suwonensis.
